Peptidyl-diphthamide biosynthesis in Cryptotermes secundus

Class: Protein modification. Proteins placed by automatic annotation (unreviewed entries).

Member: diphthine--ammonia ligase (EC 6.3.1.14). Genes: dph6_3 (B7P43_G02745, A0A2J7PL03)
  diphthine-[translation elongation factor 2] + NH4(+) + ATP = diphthamide-[translation elongation factor 2] + AMP + diphosphate + H(+) [RHEA:19753]
Member: 2-(3-amino-3-carboxypropyl)histidine synthase (EC 2.5.1.108). Genes: dph1 (B7P43_G09226, A0A2J7QGS8)
  L-histidyl-[translation elongation factor 2] + S-adenosyl-L-methionine = 2-[(3S)-amino-3-carboxypropyl]-L-histidyl-[translation elongation factor 2] + S-methyl-5'-thioadenosine + H(+) [RHEA:36783]
Member: diphthine methyl ester synthase (EC 2.1.1.314). Genes: DPH5_1 (B7P43_G09415, A0A2J7R4R6)
  2-[(3S)-amino-3-carboxypropyl]-L-histidyl-[translation elongation factor 2] + 4 S-adenosyl-L-methionine = diphthine methyl ester-[translation elongation factor 2] + 4 S-adenosyl-L-homocysteine + 3 H(+) [RHEA:42652]
Other members. Genes: B7P43_G02789 (A0A2J7RSZ4)
